Ascorbate and aldarate metabolism in Klebsiella oxytoca ERR2221400
Subsystem of AGORA2 Klebsiella oxytoca ERR2221400, a genome-scale metabolic model of Klebsiella oxytoca ERR2221400, version 2.01. It holds 6 reactions and 4 genes.
Reactions are grouped by the subsystem they have in other AGORA2 strains.

1. L-ascorbate 6-phosphate lactonase, EC 3.1.1.-
   L-ascorbate-6-phosphate + H2O → 3-keto-L-gulonate-6-phosphate + H+  (cytoplasm)
   Genes: ERR2221400.contigs.RAST.CDS.2332
   MetaNetX MNXR68413

2. galactarate dehydratase, EC 4.2.1.42
   D-Galactarate → 5-Dehydro-4-deoxy-D-glucarate + H2O  (cytoplasm)
   Genes: ERR2221400.contigs.RAST.CDS.1785
   MetaNetX MNXR2498

3. 5-dehydro-4-deoxyglucarate aldolase, EC 4.1.2.20
   5-Dehydro-4-deoxy-D-glucarate → 2-Hydroxy-3-oxopropanoate + Pyruvate  (cytoplasm)
   Genes: ERR2221400.contigs.RAST.CDS.1782
   MetaNetX MNXR2674

4. 2-dehydro-3-deoxyglucarate aldolase (EC 4.1.2.20)
   2-Hydroxy-3-oxopropanoate + Pyruvate ⇌ 2-Dehydro-3-deoxy-D-glucarate  (cytoplasm)
   Genes: ERR2221400.contigs.RAST.CDS.1782
   MetaNetX MNXR6097

5. glucarate dehydratase, EC 4.2.1.40
   D-glucarate(2-) → 5-Dehydro-4-deoxy-D-glucarate + H2O  (cytoplasm)
   Genes: ERR2221400.contigs.RAST.CDS.4210
   MetaNetX MNXR2675

6. D-glucarate hydro-lyase, EC 4.2.1.40
   D-glucarate(2-) → 2-Dehydro-3-deoxy-D-glucarate + H2O  (cytoplasm)
   Genes: ERR2221400.contigs.RAST.CDS.4210
   MetaNetX MNXR17798